Sulfur metabolism - Brucella pseudogrignonensis
KEGG pathway ops00920
Organism: Brucella pseudogrignonensis (Prokaryotes > Bacteria > Alphaproteobacteria > Brucella)
Projected from a reference pathway through KEGG orthologs, so not all of it need apply to this organism.
Class: Metabolism > Energy metabolism

Sulfur is an essential element for life and the metabolism of organic sulfur compounds plays an important role in the global sulfur cycle. Sulfur occurs in various oxidation states ranging from +6 in sulfate to -2 in sulfide (H2S). Sulfate reduction can occur in both an energy consuming assimilatory pathway and an energy producing dissimilatory pathway. The assimilatory pathway, which is found in a wide range of organisms, produces reduced sulfur compounds for the biosynthesis of S-containing amino acids and does not lead to direct excretion of sulfide. In the dissimilatory pathway, which is restricted to obligatory anaerobic bacterial and archaeal lineages, sulfate (or sulfur) is the terminal electron acceptor of the respiratory chain producing large quantities of inorganic sulfide. Both pathways start from the activation of sulfate by reaction with ATP to form adenylyl sulfate (APS). In the assimilatory pathway APS is converted to 3'-phosphoadenylyl sulfate (PAPS) and then reduced to sulfite, and sulfite is further reduced to sulfide by the assimilatory sulfite reductase. In the dissimilatory pathway APS is directly reduced to sulfite, and sulfite is further reduced to sulfide by the dissimilatory sulfite reductase. The capacity for oxidation of sulfur is quite widespread among bacteria and archaea, comprising phototrophs and chemolithoautotrophs. The SOX (sulfur-oxidation) system is a well-known sulfur oxidation pathway and is found in both photosynthetic and non-photosynthetic sulfur-oxidizing bacteria. Green sulfur bacteria and purple sulfur bacteria carry out anoxygenic photosynthesis with reduced sulfur compounds such as sulfide and elemental sulfur, as well as thiosulfate (in some species with the SOX system), as the electron donor for photoautotrophic growth. In some chemolithoautotrophic sulfur oxidizers (such as Thiobacillus denitrificans), it has been suggested that dissimilatory sulfur reduction enzymes operate in the reverse direction, forming a sulfur oxidation pathway from sulfite to APS and then to sulfate.

## Cysteine biosynthesis, serine => cysteine (module M00021, complete in this genome)
(1) L-Serine => O-Acetyl-L-serine. L-Serine + Acetyl-CoA <=> O-Acetyl-L-serine + CoA (R00586, EC 2.3.1.30). Catalysed by serine O-acetyltransferase: A8A54_05915.
(2) O-Acetyl-L-serine + Hydrogen sulfide => L-Cysteine. O-Acetyl-L-serine + Hydrogen sulfide <=> L-Cysteine + Acetate (R00897, EC 2.5.1.47). Catalysed by cysteine synthase: A8A54_13650.

## Assimilatory sulfate reduction, sulfate => H2S (module M00176, partly present)
(1) Sulfate <=> Adenylyl sulfate. ATP + Sulfate <=> Diphosphate + Adenylyl sulfate (R00529, EC 2.7.7.4). Catalysed by bifunctional enzyme CysN/CysC: A8A54_00705; sulfate adenylyltransferase subunit 2: A8A54_00700.
(2) Adenylyl sulfate => 3'-Phosphoadenylyl sulfate. ATP + Adenylyl sulfate <=> ADP + 3'-Phosphoadenylyl sulfate (R00509, EC 2.7.1.25). Catalysed by bifunctional enzyme CysN/CysC: A8A54_00705.
(3) 3'-Phosphoadenylyl sulfate => Sulfite. Thioredoxin + 3'-Phosphoadenylyl sulfate <=> Thioredoxin disulfide + Sulfite + Adenosine 3',5'-bisphosphate (R02021, EC 1.8.4.8). Catalysed by phosphoadenosine phosphosulfate reductase: A8A54_00655.
(4) Sulfite <=> Hydrogen sulfide. Hydrogen sulfide + 3 NADP+ + 3 H2O <=> Sulfite + 3 NADPH + 3 H+ (R00858, EC 1.8.1.2). Catalysed by sulfite reductase (NADPH) hemoprotein beta-component: A8A54_00650.

## Further reactions
- 3-(Methylthio)propanoyl-CoA => 3-(Methylthio)acryloyl-CoA. 3-(Methylthio)propanoyl-CoA + Acceptor <=> 3-(Methylthio)acryloyl-CoA + Reduced acceptor (R11130, EC 1.3.99.41). Catalysed by 3-(methylsulfanyl)propanoyl-CoA dehydrogenase: A8A54_01845, A8A54_15290.
- 3'-Phosphoadenylyl sulfate => Adenylyl sulfate. 3'-Phosphoadenylyl sulfate + H2O <=> Adenylyl sulfate + Orthophosphate (R00508, EC 3.1.3.7). Catalysed by 3'(2'), 5'-bisphosphate nucleotidase: A8A54_00710.
- O-Succinyl-L-homoserine + Hydrogen sulfide => Succinate + L-Homocysteine. O-Succinyl-L-homoserine + Hydrogen sulfide <=> L-Homocysteine + Succinate (R01288, EC 2.5.1.-). Catalysed by O-succinylhomoserine sulfhydrylase: A8A54_01250.
- Thiosulfate => Sulfite. Thiosulfate + Cyanide ion <=> Sulfite + Thiocyanate (R01931, EC 2.8.1.1). Catalysed by thiosulfate/3-mercaptopyruvate sulfurtransferase: sseA (A8A54_04875).
- L-Homoserine => O-Succinyl-L-homoserine. Succinyl-CoA + L-Homoserine <=> CoA + O-Succinyl-L-homoserine (R01777, EC 2.3.1.46). Catalysed by homoserine O-acetyltransferase/O-succinyltransferase: A8A54_22365, A8A54_23045; homoserine O-succinyltransferase/O-acetyltransferase: A8A54_14095.

## Other genes on the map
- A8A54_06280: thiosulfate transporter subunit [K02048]
- A8A54_00295: sulfate transporter subunit [K23163]
- A8A54_00300: sulfate ABC transporter permease subunit CysT [K02046]
- A8A54_06275: sulfate ABC transporter permease subunit CysT [K02046]
- A8A54_00305: sulfate ABC transporter permease subunit CysW [K02047]
- A8A54_06270: sulfate ABC transporter permease subunit CysW [K02047]
- A8A54_00310: sulfate ABC transporter ATP-binding protein [K02045; EC 7.3.2.3]
- A8A54_15835: taurine ABC transporter substrate-binding protein [K15551]
- A8A54_15845: taurine ABC transporter permease [K15552]
- A8A54_15840: nitrate ABC transporter ATP-binding protein [K10831; EC 7.6.2.7]
- A8A54_13625: ABC transporter substrate-binding protein [K15553]
- A8A54_22655: ABC transporter substrate-binding protein [K15553]
- A8A54_13630: sulfonate ABC transporter permease [K15554]
- A8A54_22660: ABC transporter permease [K15554]
- A8A54_13635: ABC transporter [K15555; EC 7.6.2.14]
- A8A54_22665: nitrate ABC transporter ATP-binding protein [K15555; EC 7.6.2.14]
- A8A54_04865: cysteine synthase
- A8A54_16710: cysteine synthase

## Modules complete in this genome
- Cysteine biosynthesis, serine => cysteine (M00021)
